Heme O biosynthesis in Austwickia chelonae NBRC 105200

Class: Porphyrin-containing compound metabolism. Proteins placed by automatic annotation (unreviewed entries).

Sub-pathway: heme O from protoheme
Step 1 of 1: heme o synthase (EC 2.5.1.141). Genes: ctaB (AUCHE_05_01020, K6W5U8)
  heme b + (2E,6E)-farnesyl diphosphate + H2O = Fe(II)-heme o + diphosphate [RHEA:28070]
